L-cysteine biosynthesis in Acinetobacter variabilis

Class: Amino-acid biosynthesis. Proteins placed by automatic annotation (unreviewed entries).

Sub-pathway: L-cysteine from L-serine
Step 2 of 2: cysteine synthase (EC 2.5.1.47). Genes: F969_03077 (N8WM90), F969_02117 (N8WVL5)
  O-acetyl-L-serine + hydrogen sulfide = L-cysteine + acetate [RHEA:14829]
